Organism: Phtheirospermum japonicum. Proteins placed by automatic annotation (unreviewed entries).

Sub-pathway: sucrose from D-fructose 6-phosphate and UDP-alpha-D-glucose
Step 1 of 2: sucrose-phosphate synthase (EC 2.4.1.14). Genes: PHJA_000475200 (A0A830BDV8), PHJA_000504300 (A0A830BEB4), PHJA_002723800 (A0A830D2B5), PHJA_002815700 (A0A830D4V8)
  beta-D-fructose 6-phosphate + UDP-alpha-D-glucose = sucrose 6(F)-phosphate + UDP + H(+) [RHEA:22172]
Step 2 of 2: sucrose-phosphate phosphatase (EC 3.1.3.24). Genes: PHJA_001637600 (A0A830C9Q4)
  sucrose 6(F)-phosphate + H2O = sucrose + phosphate [RHEA:19289]

Pathway: sucrose biosynthesis (glycan biosynthesis) in Phtheirospermum japonicum.
